Cell wall organisation > cellulose > cellulose modification
Davidia involucrata, MapMan bin assignment (PLAZA 5.0)

Identifier: 21.1.3
Parent bin: Cell wall organisation > cellulose
Child terms with annotated genes: Cell wall organisation > cellulose > cellulose modification > class-B endo-1,4-beta-glucanase (4); Cell wall organisation > cellulose > cellulose modification > class-C endo-1,4-beta-glucanase (3)

Cell wall organisation > cellulose > cellulose modification > class-B endo-1,4-beta-glucanase (4):
Dinv37406 Dinv19673 Dinv33070 Dinv28056

Cell wall organisation > cellulose > cellulose modification > class-C endo-1,4-beta-glucanase (3):
Dinv17607, Dinv11716, Dinv38837
